Pathway: N-Glycan biosynthesis - Eucalyptus grandis (rose gum)
KEGG pathway egr00510
Organism: Eucalyptus grandis (rose gum) (Eukaryotes > Plants > Eudicots > Myrtle family)
Derived from the reference map by orthology, which does not show that the pathway is active here.
Class: Metabolism > Glycan biosynthesis and metabolism

N-glycans or asparagine-linked glycans are major constituents of glycoproteins in eukaryotes. N-glycans are covalently attached to asparagine with the consensus sequence of Asn-X-Ser/Thr by an N-glycosidic bond, GlcNAc b1- Asn. Biosynthesis of N-glycans begins on the cytoplasmic face of the ER membrane with the transferase reaction of UDP-GlcNAc and the lipid-like precursor P-Dol (dolichol phosphate) to generate GlcNAc a1- PP-Dol. After sequential addition of monosaccharides by ALG glycosyltransferases, the N-glycan precursor is attached by the OST (oligosaccharyltransferase) complex to the polypeptide chain that is being synthesized and translocated through the ER membrane. The protein-bound N-glycan precursor is subsequently trimmed, extended, and modified in the ER and Golgi by a complex series of reactions catalyzed by membrane-bound glycosidases and glycosyltransferases. N-glycans thus synthesized are classified into three types: high-mannose type, complex type, and hybrid type. Defects in N-glycan biosynthesis lead to a variety of human diseases known as congenital disorders of glycosylation.

## N-glycan precursor biosynthesis (module M00055, complete in this genome)
1) Dolichyl phosphate => N-Acetyl-D-glucosaminyldiphosphodolichol. UDP-N-acetyl-alpha-D-glucosamine + Dolichyl phosphate <=> UMP + N-Acetyl-D-glucosaminyldiphosphodolichol (R05969, EC 2.7.8.15). Catalysed by UDP-N-acetylglucosamine--dolichyl-phosphate N-acetylglucosaminephosphotransferase: 104444570.
2) N-Acetyl-D-glucosaminyldiphosphodolichol => N,N'-Chitobiosyldiphosphodolichol. UDP-N-acetyl-D-glucosamine + N-Acetyl-D-glucosaminyldiphosphodolichol <=> UDP + N,N'-Chitobiosyldiphosphodolichol (R05970, EC 2.4.1.141). Catalysed by beta-1,4-N-acetylglucosaminyltransferase: 104415539; beta-1,4-N-acetylglucosaminyltransferase: 104444823, 104453368.
3) N,N'-Chitobiosyldiphosphodolichol => (GlcNAc)2 (Man)1 (PP-Dol)1. GDP-D-mannose + N,N'-Chitobiosyldiphosphodolichol <=> GDP + G00003 (R05972, EC 2.4.1.142). Catalysed by beta-1,4-mannosyltransferase: 104448639.
4) (GlcNAc)2 (Man)1 (PP-Dol)1 => (GlcNAc)2 (Man)2 (PP-Dol)1. GDP-D-mannose + G00003 <=> GDP + G00004 (R05973, EC 2.4.1.132). Catalysed by alpha-1,3/alpha-1,6-mannosyltransferase: 104448547.
5) (GlcNAc)2 (Man)2 (PP-Dol)1 => (GlcNAc)2 (Man)3 (PP-Dol)1. GDP-D-mannose + G00004 <=> GDP + G00005 (R06238, EC 2.4.1.257). Catalysed by alpha-1,3/alpha-1,6-mannosyltransferase: 104448547.
6) (GlcNAc)2 (Man)3 (PP-Dol)1 => (GlcNAc)2 (Man)4 (PP-Dol)1. G00005 + GDP-D-mannose <=> G10526 + GDP (R06127, EC 2.4.1.131). Catalysed by alpha-1,2-mannosyltransferase: 104454408.
7) (GlcNAc)2 (Man)4 (PP-Dol)1 => (GlcNAc)2 (Man)5 (PP-Dol)1. G10526 + GDP-D-mannose <=> G00006 + GDP (R06128, EC 2.4.1.131). Catalysed by alpha-1,2-mannosyltransferase: 104454408.
8) (GlcNAc)2 (Man)5 (PP-Dol)1 => (GlcNAc)2 (Man)6 (PP-Dol)1. Dolichyl phosphate D-mannose + G00006 <=> Dolichyl phosphate + G10595 (R06258, EC 2.4.1.258). Catalysed by alpha-1,3-mannosyltransferase: 104456792.
9) (GlcNAc)2 (Man)6 (PP-Dol)1 => (GlcNAc)2 (Man)7 (PP-Dol)1. Dolichyl phosphate D-mannose + G10595 <=> Dolichyl phosphate + G10596 (R06259, EC 2.4.1.259). Catalysed by alpha-1,2-mannosyltransferase: 104448532.
10) (GlcNAc)2 (Man)7 (PP-Dol)1 => (GlcNAc)2 (Man)8 (PP-Dol)1. Dolichyl phosphate D-mannose + G10596 <=> Dolichyl phosphate + G10597 (R06260, EC 2.4.1.260). Catalysed by alpha-1,6-mannosyltransferase: 104444420.
11) (GlcNAc)2 (Man)8 (PP-Dol)1 => (GlcNAc)2 (Man)9 (PP-Dol)1. Dolichyl phosphate D-mannose + G10597 <=> Dolichyl phosphate + G00007 (R06261, EC 2.4.1.261). Catalysed by alpha-1,2-mannosyltransferase: 104448532.
12) From the substrate of step 1: Dolichyl phosphate => Dolichyl beta-D-glucosyl phosphate. UDP-glucose + Dolichyl phosphate <=> UDP + Dolichyl beta-D-glucosyl phosphate (R01005, EC 2.4.1.117). Catalysed by dolichyl-phosphate beta-glucosyltransferase: 104454295.
13) Dolichyl beta-D-glucosyl phosphate + (GlcNAc)2 (Man)9 (PP-Dol)1 => (Glc)1 (GlcNAc)2 (Man)9 (PP-Dol)1. Dolichyl D-glucosyl phosphate + G00007 <=> Dolichyl phosphate + G10598 (R06262, EC 2.4.1.267). Catalysed by alpha-1,3-glucosyltransferase: 104449421.
14) (Glc)1 (GlcNAc)2 (Man)9 (PP-Dol)1 => (Glc)2 (GlcNAc)2 (Man)9 (PP-Dol)1. Dolichyl D-glucosyl phosphate + G10598 <=> Dolichyl phosphate + G10599 (R06263, EC 2.4.1.265). Catalysed by alpha-1,3-glucosyltransferase: 104444500.
15) (Glc)2 (GlcNAc)2 (Man)9 (PP-Dol)1 => (Glc)3 (GlcNAc)2 (Man)9 (PP-Dol)1. Dolichyl D-glucosyl phosphate + G10599 <=> Dolichyl phosphate + G00008 (R06264, EC 2.4.1.256). Catalysed by alpha-1,2-glucosyltransferase: 104426472.

## N-glycan precursor trimming (module M00073, complete in this genome)
1) (Glc)3 (GlcNAc)2 (Man)9 (Asn)1 => (Glc)2 (GlcNAc)2 (Man)9 (Asn)1. H2O + G00009 <=> beta-D-Glucose + G00171 (R05979, EC 3.2.1.106). Catalysed by mannosyl-oligosaccharide glucosidase: 104433660, 120290836.
2) (Glc)2 (GlcNAc)2 (Man)9 (Asn)1 => (Glc)1 (GlcNAc)2 (Man)9 (Asn)1. H2O + G00171 <=> D-Glucose + G00010 (R05980, EC 3.2.1.207). Catalysed by mannosyl-oligosaccharide alpha-1,3-glucosidase: 104418062.
3) (Glc)1 (GlcNAc)2 (Man)9 (Asn)1 => (GlcNAc)2 (Man)9 (Asn)1. H2O + G00010 <=> D-Glucose + G00011 (R05981, EC 3.2.1.207). Catalysed by mannosyl-oligosaccharide alpha-1,3-glucosidase: 104418062.
4) (GlcNAc)2 (Man)9 (Asn)1 => (GlcNAc)2 (Man)8 (Asn)1. H2O + G00011 <=> D-Mannose + G10694 (R06722, EC 3.2.1.209). Catalysed by endoplasmic reticulum Man9GlcNAc2 1,2-alpha-mannosidase: 104440790.
5) (GlcNAc)2 (Man)8 (Asn)1 => (GlcNAc)2 (Man)5 (Asn)1. G10694 + 3 H2O <=> G00012 + 3 D-Mannose (R12479, EC 3.2.1.113). Catalysed by mannosyl-oligosaccharide alpha-1,2-mannosidase: 104450686.

## Further reactions
- (GlcNAc)3 (Man)5 (Asn)1 => (GlcNAc)3 (Man)3 (Asn)1. G00013 + 2 H2O <=> G00014 + 2 alpha-D-Mannose (R05984, EC 3.2.1.114). Catalysed by alpha-mannosidase II: 104422581.
- (GlcNAc)3 (Man)3 (Asn)1 => (GlcNAc)4 (Man)3 (Asn)1. UDP-N-acetyl-D-glucosamine + G00014 <=> UDP + G00015 (R05985, EC 2.4.1.143). Catalysed by alpha-1,6-mannosyl-glycoprotein beta-1,2-N-acetylglucosaminyltransferase: 104456601.
- (GlcNAc)4 (Man)3 (Asn)1 => (GlcNAc)5 (Man)3 (Asn)1. UDP-N-acetyl-D-glucosamine + G00015 <=> UDP + G00019 (R05986, EC 2.4.1.144). Catalysed by beta-1,4-mannosyl-glycoprotein beta-1,4-N-acetylglucosaminyltransferase: 104414136, 104422652, 104423908, 104423910, 104436815.
- (Glc)3 (GlcNAc)2 (Man)9 (PP-Dol)1 + Protein asparagine => Dolichyl diphosphate + (Glc)3 (GlcNAc)2 (Man)9 (Asn)1. Protein asparagine + G00008 <=> Dolichyl diphosphate + G00009 (R05976, EC 2.4.99.18). Catalysed by dolichyl-diphosphooligosaccharide---protein glycosyltransferase: 104425874, 104436577; dolichyl-diphosphooligosaccharide---protein glycosyltransferase subunit 1 (ribophorin I): 104448949, 104454222; dolichyl-diphosphooligosaccharide---protein glycosyltransferase subunit 2 (ribophorin II): 104426567; dolichyl-diphosphooligosaccharide---protein glycosyltransferase subunit DAD1/OST2: 104456463; dolichyl-diphosphooligosaccharide---protein glycosyltransferase subunit DDOST/WBP1: 104453501; dolichyl-diphosphooligosaccharide---protein glycosyltransferase subunit MAGT1/TUSC3: 104445743; oligosaccharyltransferase complex subunit OSTC: 104435906; transmembrane protein 258: 104436484, 104438325, 120291217; dolichyl-diphosphooligosaccharide--protein glycosyltransferase subunit KCP2: 104440750.
- Dolichol => Dolichyl phosphate. CTP + Dolichol <=> CDP + Dolichyl phosphate (R01018, EC 2.7.1.108). Catalysed by dolichol kinase: 104432906.
- GDP-mannose + Dolichyl phosphate => Dolichyl phosphate D-mannose. GDP-mannose + Dolichyl phosphate <=> GDP + Dolichyl phosphate D-mannose (R01009, EC 2.4.1.83). Catalysed by dolichol-phosphate mannosyltransferase: 104448921; dolichol phosphate-mannose biosynthesis regulatory protein: 104442039; dolichol-phosphate mannosyltransferase subunit 3: 104426597, 104444098.
- (GlcNAc)2 (Man)5 (Asn)1 => (GlcNAc)3 (Man)5 (Asn)1. UDP-N-acetyl-D-glucosamine + G00012 <=> UDP + G00013 (R05983, EC 2.4.1.101). Catalysed by alpha-1,3-mannosyl-glycoprotein beta-1,2-N-acetylglucosaminyltransferase: 104415914, 104428625.
- Dolichyl diphosphate => Dolichyl phosphate. Dolichyl diphosphate + H2O <=> Dolichyl phosphate + Orthophosphate (R01004, EC 3.6.1.43). Catalysed by dolichyldiphosphatase: 104426542.
- Polyprenol => Dolichol. Dolichol + NADP+ <=> Polyprenol + NADPH + H+ (R12299, EC 1.3.1.94). Catalysed by 3-oxo-5-alpha-steroid 4-dehydrogenase 3 / polyprenol reductase: 104453389, 104456991.
- ditrans,polycis-Polyprenal => Dolichal. Dolichal + NADP+ <=> ditrans,polycis-Polyprenal + NADPH + H+ (R13444, EC 1.3.1.94). Catalysed by 3-oxo-5-alpha-steroid 4-dehydrogenase 3 / polyprenol reductase: 104453389, 104456991.

## Interactions and regulation (reference wiring, genes placed by orthology)
- 104440790 [MAN1B] is linked to 104450686 [MAN1A_C] (relation type not given).
- 104450686 [MAN1A_C] is linked to 104415914 [MGAT1]/104428625 [MGAT1] (relation type not given).

## Compounds on the reference map, across all species
GDP-mannose; Dolichyl phosphate; Dolichol; Dolichyl diphosphate; Dolichyl beta-D-glucosyl phosphate; Protein asparagine; Dolichyl phosphate D-mannose; Polyprenol; ditrans,polycis-Polyprenal; Dolichal; N-Acetyl-D-glucosaminyldiphosphodolichol; N,N'-Chitobiosyldiphosphodolichol; (GlcNAc)2 (Man)1 (PP-Dol)1; (GlcNAc)2 (Man)2 (PP-Dol)1; (GlcNAc)2 (Man)3 (PP-Dol)1; (GlcNAc)2 (Man)5 (PP-Dol)1; (GlcNAc)2 (Man)9 (PP-Dol)1; (Glc)3 (GlcNAc)2 (Man)9 (PP-Dol)1; (Glc)3 (GlcNAc)2 (Man)9 (Asn)1; (Glc)1 (GlcNAc)2 (Man)9 (Asn)1; (GlcNAc)2 (Man)9 (Asn)1; (GlcNAc)2 (Man)5 (Asn)1; (GlcNAc)3 (Man)5 (Asn)1; (GlcNAc)3 (Man)3 (Asn)1; (GlcNAc)4 (Man)3 (Asn)1; Core fucose; (Gal)2 (GlcNAc)4 (LFuc)1 (Man)3 (Asn)1; DS 3; (GlcNAc)5 (Man)3 (Asn)1; (GlcNAc)5 (Man)3 (Asn)1; (GlcNAc)6 (Man)3 (Asn)1; (GlcNAc)7 (Man)3 (Asn)1; (Glc)2 (GlcNAc)2 (Man)9 (Asn)1; (GlcNAc)2 (Man)4 (PP-Dol)1; (GlcNAc)2 (Man)6 (PP-Dol)1; (GlcNAc)2 (Man)7 (PP-Dol)1; (GlcNAc)2 (Man)8 (PP-Dol)1; (Glc)1 (GlcNAc)2 (Man)9 (PP-Dol)1; (Glc)2 (GlcNAc)2 (Man)9 (PP-Dol)1; (GlcNAc)2 (Man)8 (Asn)1

## Modules complete in this genome
- N-glycan precursor biosynthesis (M00055)
- N-glycosylation by oligosaccharyltransferase (M00072)
- N-glycan precursor trimming (M00073)

## Related pathways
- Fructose and mannose metabolism; Other glycan degradation; Various types of N-glycan biosynthesis; Amino sugar and nucleotide sugar metabolism; Glycosylphosphatidylinositol (GPI)-anchor biosynthesis; Terpenoid backbone biosynthesis
